DNA replication in Crocuta crocuta

Class: Genetic information processing. Proteins placed by automatic annotation (unreviewed entries).

Member: ribonucleoside-diphosphate reductase (EC 1.17.4.1). Genes: Rrm1 (FOF47_R00837, A0A6G1B0Y4)
  a 2'-deoxyribonucleoside 5'-diphosphate + [thioredoxin]-disulfide + H2O = a ribonucleoside 5'-diphosphate + [thioredoxin]-dithiol [RHEA:23252]
